Organism: Glycine max
Source: MapMan bin assignment (MapMan store resource 533)

Prolyl hydroxylase (24):
LOC100818586, LOC100795761, LOC100811068, LOC100818794, LOC100806046, LOC100794585, LOC100782154, LOC100820606, LOC100783075, LOC100805097, LOC100775928, LOC100809996, LOC100776115, LOC100527885, LOC100798201, LOC100813618, LOC100820384, glyma.07g158900, LOC100811904, LOC100775302, LOC100816628, LOC100804652, LOC100796794, LOC100819289

MapMan bin: Protein modification > hydroxylation
Identifier: 18.9
Parent bin: Protein modification
Child terms with annotated genes: Protein modification > hydroxylation > prolyl hydroxylase (24)
